Cell cycle organisation > organellar DNA replication > single-stranded DNA (ssDNA) maintenance
Oryza sativa ssp. indica, MapMan bin assignment (PLAZA 5.0)

Identifier: 13.5.5
Parent bin: Cell cycle organisation > organellar DNA replication
Child terms with annotated genes: Cell cycle organisation > organellar DNA replication > single-stranded DNA (ssDNA) maintenance > ssDNA-binding protein (SSB) (2); Cell cycle organisation > organellar DNA replication > single-stranded DNA (ssDNA) maintenance > ssDNA-binding protein (OSB) (3)

Cell cycle organisation > organellar DNA replication > single-stranded DNA (ssDNA) maintenance > ssDNA-binding protein (SSB) (2):
- OsR498G0101632000.01
- OsR498G0511160200.01

Cell cycle organisation > organellar DNA replication > single-stranded DNA (ssDNA) maintenance > ssDNA-binding protein (OSB) (3):
OsR498G0102699200.01, OsR498G0306612000.01, OsR498G0306551000.01
